LPS lipid A biosynthesis in Streptomyces eurocidicus

Class: Bacterial outer membrane biogenesis. Proteins placed by automatic annotation (unreviewed entries).

Member: UDP-N-acetylglucosamine diphosphorylase (EC 2.7.7.23); glucosamine-1-phosphate N-acetyltransferase (EC 2.3.1.157). Genes: glmU (AF335_23620, A0A2N8NSR3)
  N-acetyl-alpha-D-glucosamine 1-phosphate + UTP + H(+) = UDP-N-acetyl-alpha-D-glucosamine + diphosphate [RHEA:13509]
  alpha-D-glucosamine 1-phosphate + acetyl-CoA = N-acetyl-alpha-D-glucosamine 1-phosphate + CoA + H(+) [RHEA:13725]
